Heparin biosynthesis in Periophthalmus magnuspinnatus

Class: Glycan metabolism. Proteins placed by automatic annotation (unreviewed entries).

Member: heparosan-N-sulfate-glucuronate 5-epimerase (EC 5.1.3.17). Genes: ENSPMGG00000020434.1 (A0A3B4B747)
  [heparosan-N-sulfate](n) = [heparan-N-sulfate](n) [RHEA:20197]
Member: [heparan sulfate]-glucosamine N-sulfotransferase (EC 2.8.2.8). Genes: ENSPMGG00000017630.1 (A0A3B4AXA4)
  alpha-D-glucosaminyl-[heparan sulfate](n) + 3'-phosphoadenylyl sulfate = N-sulfo-alpha-D-glucosaminyl-[heparan sulfate](n) + adenosine 3',5'-bisphosphate + 2 H(+) [RHEA:21980]
Other members. Genes: ENSPMGG00000001637.1 (A0A3B3ZB97), ENSPMGG00000012111.1 (A0A3B4ACH0)
